Guanine degradation in Marinomonas profundi

Class: Purine metabolism. Proteins placed by automatic annotation (unreviewed entries).

Sub-pathway: xanthine from guanine
Step 1 of 1: guanine deaminase (EC 3.5.4.3). Genes: guaD (HGG82_00015, A0A847R1I0)
  guanine + H2O + H(+) = xanthine + NH4(+) [RHEA:14665]
